One subsystem of AGORA2 Actinomyces odontolyticus F0309, a genome-scale metabolic model of Actinomyces odontolyticus F0309, version 2.01: 8 reactions and 9 genes.

1. Erythrose 4-phosphate dehydrogenase, EC 1.2.1.72
   D-Erythrose 4-phosphate + Water + Nicotinamide adenine dinucleotide <-> 4-Phospho-D-erythronate + 2 proton + Nicotinamide adenine dinucleotide - reduced  (cytosol)
   Genes: 649742.3.1764.peg
   MetaNetX MNXR1822

2. Erythronate 4-phosphate (4per) dehydrogenase, EC 1.1.1.290
   4-Phospho-D-erythronate + Nicotinamide adenine dinucleotide <-> proton + Nicotinamide adenine dinucleotide - reduced + 2-Oxo-3-hydroxy-4-phosphobutanoate  (cytosol)
   Genes: 649742.3.1535_4.peg
   MetaNetX MNXR4160

3. O-Phospho-4-hydroxy-L-threonine:2-oxoglutarate aminotransferase, EC 2.6.1.52
   L-glutamate + 2-Oxo-3-hydroxy-4-phosphobutanoate <-> 2-Oxoglutarate + O-Phospho-4-hydroxy-L-threonine  (cytosol)
   Genes: 649742.3.870.peg
   MetaNetX MNXR32039

4. 4-Hydroxy-L-threonine synthase, EC 4.2.3.1
   Water + O-Phospho-4-hydroxy-L-threonine -> 4-Hydroxy-L-threonine + hydrogenphosphate  (cytosol)
   Genes: WP_003797134.1 or HMPREF0970_RS09990
   MetaNetX MNXR239

5. Pyridoxine biosynthesis glutamine amidotransferase, EC 2.4.2.-
   Glyceraldehyde 3-phosphate + L-glutamine + D-ribulose 5-phosphate(2-) -> L-glutamate + 3 Water + proton + hydrogenphosphate + Pyridoxal 5-phosphate  (cytosol)
   Genes: HMPREF0970_RS08430 or HMPREF0970_RS08425
   MetaNetX MNXR79873

6. Pyridoxamine Kinase, EC 2.7.1.35
   ATP + Pyridoxamine -> ADP + proton + Pyridoxamine 5-phosphate  (cytosol)
   Genes: HMPREF0970_RS03255 or WP_003795100.1
   Rhea 25107; KEGG R02493; MetaNetX MNXR103357

7. Pyridoxal Kinase, EC 2.7.1.35
   ATP + Pyridoxal -> ADP + proton + Pyridoxal 5-phosphate  (cytosol)
   Genes: WP_003795100.1 or HMPREF0970_RS03255
   Rhea 10227; KEGG R00174; MetaNetX MNXR103361

8. Pyridoxine Kinase, EC 2.7.1.35
   ATP + Pyridoxine -> ADP + proton + Pyridoxine 5-phosphate  (cytosol)
   Genes: HMPREF0970_RS03255 or WP_003795100.1
   Rhea 25111; KEGG R01909; MetaNetX MNXR103362

Subsystem: Vitamin B6 metabolism